Organism: Oceanihabitans sediminis. Proteins placed by automatic annotation (unreviewed entries).

Sub-pathway: L-tryptophan from chorismate
Step 3 of 5: phosphoribosylanthranilate isomerase (EC 5.3.1.24). Genes: trpF (DU428_05755, A0A368PAB9)
  N-(5-phospho-beta-D-ribosyl)anthranilate = 1-(2-carboxyphenylamino)-1-deoxy-D-ribulose 5-phosphate [RHEA:21540]

Pathway: L-tryptophan biosynthesis (amino-acid biosynthesis) in Oceanihabitans sediminis.
